Organism: Panicum hallii
Source: MapMan bin assignment (PLAZA 5.0)

Genes assigned to this bin (1):
- Pahal.9G529400

MapMan bin: Protein homeostasis > ubiquitin-proteasome system > ubiquitin-fold protein conjugation > UFM conjugation > UFM-conjugation E2 protein
Identifier: 19.2.2.6.3
Parent bin: Protein homeostasis > ubiquitin-proteasome system > ubiquitin-fold protein conjugation > UFM conjugation
